# Styrene degradation - Enterococcus raffinosus
KEGG pathway eraf00643
Organism: Enterococcus raffinosus (Prokaryotes > Bacteria > Bacilli > Enterococcus)
Derived from the reference map by orthology, which does not show that the pathway is active here.
Class: Metabolism > Xenobiotics biodegradation and metabolism

[Reactions]
  Acrylamide => Acrylic acid. Acrylic acid + Ammonia <=> Acrylamide + H2O (R05551, EC 3.5.1.4). Catalysed by amidase: J9537_05855.
  3-Vinylcatechol => 2-Hydroxy-6-oxoocta-2,4,7-trienoate. 3-Vinylcatechol + Oxygen <=> 2-Hydroxy-6-oxoocta-2,4,7-trienoate (R05404, EC 1.13.11.2). Catalysed by catechol 2,3-dioxygenase: J9537_10755, J9537_13685.
  2-Phenylacetamide => Phenylacetic acid. 2-Phenylacetamide + H2O <=> Phenylacetic acid + Ammonia (R02540, EC 3.5.1.4). Catalysed by amidase: J9537_05855.

[Compounds on the reference map, across all species]
Fumarate; Acetoacetate; (S)-Lactate; Acrylic acid; Homogentisate; 2-Hydroxy-2,4-pentadienoate; Phenylacetaldehyde; Lactoyl-CoA; Propenoyl-CoA; 4-Maleylacetoacetate; 4-Fumarylacetoacetate; Acrylamide; Acrylonitrile; 2-Phenylacetamide; 3-Hydroxyphenylacetate; 2-Hydroxyphenylacetate; Styrene; Styrene-cis-2,3-dihydrodiol; 3-Vinylcatechol; Phenylacetic acid; 2-Hydroxy-6-oxoocta-2,4,7-trienoate; Phenylacetonitrile; (Z)-Phenylacetaldehyde oxime; (S)-2-Phenyloxirane

[Related pathways]
  Citrate cycle (TCA cycle); Phenylalanine metabolism; Benzoate degradation; Pyruvate metabolism; Propanoate metabolism
